A KEGG organism pathway
Organism: Akanthomyces muscarius (Eukaryotes > Fungi > Ascomycetes > Sordariomycetes)
Derived from the reference map by orthology, which does not show that the pathway is active here.

[Reaction sequence 1]
(1) Pyruvate + Thiamin diphosphate => 2-(alpha-Hydroxyethyl)thiamine diphosphate. Pyruvate + Thiamin diphosphate <=> 2-(alpha-Hydroxyethyl)thiamine diphosphate + CO2 (R00014, EC 1.2.4.1). Catalysed by pyruvate dehydrogenase E1 component subunit alpha: LMH87_011718; pyruvate dehydrogenase E1 component subunit beta: LMH87_001662.
(2) 2-(alpha-Hydroxyethyl)thiamine diphosphate + Enzyme N6-(lipoyl)lysine <=> [Dihydrolipoyllysine-residue acetyltransferase] S-acetyldihydrolipoyllysine + Thiamin diphosphate (R03270, EC 1.2.4.1). Catalysed by pyruvate dehydrogenase E1 component subunit alpha: LMH87_011718; pyruvate dehydrogenase E1 component subunit beta: LMH87_001662.
(3) [Dihydrolipoyllysine-residue acetyltransferase] S-acetyldihydrolipoyllysine => Acetyl-CoA + Enzyme N6-(dihydrolipoyl)lysine. Acetyl-CoA + Enzyme N6-(dihydrolipoyl)lysine <=> CoA + [Dihydrolipoyllysine-residue acetyltransferase] S-acetyldihydrolipoyllysine (R02569, EC 2.3.1.12). Catalysed by pyruvate dehydrogenase E2 component (dihydrolipoyllysine-residue acetyltransferase): LMH87_008038.
  Alternative to steps 1-3: Pyruvate => Acetyl-CoA. Pyruvate + CoA + NAD+ <=> Acetyl-CoA + CO2 + NADH + H+ (R00209, EC 1.2.1.104). Catalysed by pyruvate dehydrogenase E1 component subunit alpha: LMH87_011718; pyruvate dehydrogenase E1 component subunit beta: LMH87_001662; dihydrolipoyl dehydrogenase: LMH87_005806; pyruvate dehydrogenase E2 component (dihydrolipoyllysine-residue acetyltransferase): LMH87_008038.
(4) Enzyme N6-(dihydrolipoyl)lysine <=> Enzyme N6-(lipoyl)lysine. Enzyme N6-(dihydrolipoyl)lysine + NAD+ <=> Enzyme N6-(lipoyl)lysine + NADH + H+ (R07618, EC 1.8.1.4). Catalysed by dihydrolipoyl dehydrogenase: LMH87_005806.

[Reaction sequence 2]
(1) Glycine + Lipoylprotein <=> [Protein]-S8-aminomethyldihydrolipoyllysine + CO2 (R03425, EC 1.4.4.2). Catalysed by glycine cleavage system P protein (glycine dehydrogenase): LMH87_010383.
(2) [Protein]-S8-aminomethyldihydrolipoyllysine + Tetrahydrofolate <=> Dihydrolipoylprotein + 5,10-Methylenetetrahydrofolate + Ammonia (R04125, EC 2.1.2.10). Catalysed by glycine cleavage system T protein (aminomethyltransferase): LMH87_007204.
(3) Dihydrolipoylprotein <=> Lipoylprotein. Dihydrolipoylprotein + NAD+ <=> Lipoylprotein + NADH + H+ (R03815, EC 1.8.1.4). Catalysed by dihydrolipoyl dehydrogenase: LMH87_005806.
(4) From the substrate of step 2: Glycine + Tetrahydrofolate => Ammonia + 5,10-Methylenetetrahydrofolate. Glycine + Tetrahydrofolate + NAD+ <=> 5,10-Methylenetetrahydrofolate + Ammonia + CO2 + NADH + H+ (R01221, EC 1.4.1.27). Catalysed by glycine cleavage system P protein (glycine dehydrogenase): LMH87_010383; dihydrolipoyl dehydrogenase: LMH87_005806; glycine cleavage system T protein (aminomethyltransferase): LMH87_007204; glycine cleavage system H protein: LMH87_010875.

[Reaction sequence 3]
(1) Octanoyl-[acp] => [Glycine cleavage system H]-N6-octanoyl-L-lysine. Octanoyl-[acp] + Glycine cleavage system H <=> [Glycine cleavage system H]-N6-octanoyl-L-lysine + Acyl-carrier protein (R12428, EC 2.3.1.181). Catalysed by lipoyl(octanoyl) transferase 2: LMH87_002176.
(2) [Glycine cleavage system H]-N6-octanoyl-L-lysine => Dihydrolipoylprotein. [Glycine cleavage system H]-N6-octanoyl-L-lysine + [Fe-S] cluster scaffold protein carrying a [4Fe-4S]2+ cluster + 2 S-Adenosyl-L-methionine + 2 Reduced [2Fe-2S] ferredoxin + 8 H+ <=> Dihydrolipoylprotein + [Fe-S] cluster scaffold protein + 2 Hydrogen sulfide + 4 Fe2+ + 2 L-Methionine + 2 5'-Deoxyadenosine + 2 Oxidized [2Fe-2S] ferredoxin (R12424, EC 2.8.1.8). Catalysed by lipoyl synthase: LMH87_010411.

[Further reactions]
  [Lipoyl-carrier protein E2]-N6-octanoyl-L-lysine => Enzyme N6-(dihydrolipoyl)lysine. [Lipoyl-carrier protein E2]-N6-octanoyl-L-lysine + [Fe-S] cluster scaffold protein carrying a [4Fe-4S]2+ cluster + 2 S-Adenosyl-L-methionine + 2 Reduced [2Fe-2S] ferredoxin + 8 H+ <=> Enzyme N6-(dihydrolipoyl)lysine + [Fe-S] cluster scaffold protein + 2 Hydrogen sulfide + 4 Fe2+ + 2 L-Methionine + 2 5'-Deoxyadenosine + 2 Oxidized [2Fe-2S] ferredoxin (R12423, EC 2.8.1.8). Catalysed by lipoyl synthase: LMH87_010411.
  Links Enzyme N6-(dihydrolipoyl)lysine + 2-Methylpropanoyl-CoA and [Dihydrolipoyllysine-residue (2-methylpropanoyl)transferase] S-(2-methylpropanoyl)dihydrolipoyllysine. 2-Methylpropanoyl-CoA + Enzyme N6-(dihydrolipoyl)lysine <=> CoA + [Dihydrolipoyllysine-residue (2-methylpropanoyl)transferase] S-(2-methylpropanoyl)dihydrolipoyllysine (R02662, EC 2.3.1.168). Catalysed by 2-oxoisovalerate dehydrogenase E2 component (dihydrolipoyl transacylase): LMH87_005509.
  Links Enzyme N6-(dihydrolipoyl)lysine + (S)-2-Methylbutanoyl-CoA and [Dihydrolipoyllysine-residue (2-methylpropanoyl)transferase] S-(2-methylbutanoyl)dihydrolipoyllysine. (S)-2-Methylbutanoyl-CoA + Enzyme N6-(dihydrolipoyl)lysine <=> CoA + [Dihydrolipoyllysine-residue (2-methylpropanoyl)transferase] S-(2-methylbutanoyl)dihydrolipoyllysine (R03174, EC 2.3.1.168). Catalysed by 2-oxoisovalerate dehydrogenase E2 component (dihydrolipoyl transacylase): LMH87_005509.
  Links Enzyme N6-(dihydrolipoyl)lysine + 3-Methylbutanoyl-CoA and [Dihydrolipoyllysine-residue (2-methylpropanoyl)transferase] S-(3-methylbutanoyl)dihydrolipoyllysine. 3-Methylbutanoyl-CoA + Enzyme N6-(dihydrolipoyl)lysine <=> CoA + [Dihydrolipoyllysine-residue (2-methylpropanoyl)transferase] S-(3-methylbutanoyl)dihydrolipoyllysine (R04097, EC 2.3.1.168). Catalysed by 2-oxoisovalerate dehydrogenase E2 component (dihydrolipoyl transacylase): LMH87_005509.
  2-Oxoglutarate + Thiamin diphosphate => 3-Carboxy-1-hydroxypropyl-ThPP. 2-Oxoglutarate + Thiamin diphosphate <=> 3-Carboxy-1-hydroxypropyl-ThPP + CO2 (R00621, EC 1.2.4.2). Catalysed by 2-oxoglutarate dehydrogenase E1 component: LMH87_009766.
  3-Carboxy-1-hydroxypropyl-ThPP + Enzyme N6-(lipoyl)lysine <=> [Dihydrolipoyllysine-residue succinyltransferase] S-succinyldihydrolipoyllysine + Thiamin diphosphate (R03316, EC 1.2.4.2). Catalysed by 2-oxoglutarate dehydrogenase E1 component: LMH87_009766.
  Links Thiamin diphosphate + 3-Methyl-2-oxobutanoic acid and 2-Methyl-1-hydroxypropyl-ThPP. 3-Methyl-2-oxobutanoic acid + Thiamin diphosphate <=> 2-Methyl-1-hydroxypropyl-ThPP + CO2 (R07599, EC 1.2.4.4). Catalysed by 2-oxoisovalerate dehydrogenase E1 component subunit alpha: LMH87_000615; 2-oxoisovalerate dehydrogenase E1 component subunit beta: LMH87_009095.
  Links 2-Methyl-1-hydroxypropyl-ThPP + Enzyme N6-(lipoyl)lysine and Thiamin diphosphate + [Dihydrolipoyllysine-residue (2-methylpropanoyl)transferase] S-(2-methylpropanoyl)dihydrolipoyllysine. 2-Methyl-1-hydroxypropyl-ThPP + Enzyme N6-(lipoyl)lysine <=> [Dihydrolipoyllysine-residue (2-methylpropanoyl)transferase] S-(2-methylpropanoyl)dihydrolipoyllysine + Thiamin diphosphate (R07600, EC 1.2.4.4). Catalysed by 2-oxoisovalerate dehydrogenase E1 component subunit alpha: LMH87_000615; 2-oxoisovalerate dehydrogenase E1 component subunit beta: LMH87_009095.
  Links Thiamin diphosphate + 4-Methyl-2-oxopentanoate and 3-Methyl-1-hydroxybutyl-ThPP. 4-Methyl-2-oxopentanoate + Thiamin diphosphate <=> 3-Methyl-1-hydroxybutyl-ThPP + CO2 (R07601, EC 1.2.4.4). Catalysed by 2-oxoisovalerate dehydrogenase E1 component subunit alpha: LMH87_000615; 2-oxoisovalerate dehydrogenase E1 component subunit beta: LMH87_009095.
  Links 3-Methyl-1-hydroxybutyl-ThPP + Enzyme N6-(lipoyl)lysine and Thiamin diphosphate + [Dihydrolipoyllysine-residue (2-methylpropanoyl)transferase] S-(3-methylbutanoyl)dihydrolipoyllysine. 3-Methyl-1-hydroxybutyl-ThPP + Enzyme N6-(lipoyl)lysine <=> [Dihydrolipoyllysine-residue (2-methylpropanoyl)transferase] S-(3-methylbutanoyl)dihydrolipoyllysine + Thiamin diphosphate (R07602, EC 1.2.4.4). Catalysed by 2-oxoisovalerate dehydrogenase E1 component subunit alpha: LMH87_000615; 2-oxoisovalerate dehydrogenase E1 component subunit beta: LMH87_009095.
  Links Thiamin diphosphate + (S)-3-Methyl-2-oxopentanoic acid and 2-Methyl-1-hydroxybutyl-ThPP. (S)-3-Methyl-2-oxopentanoic acid + Thiamin diphosphate <=> 2-Methyl-1-hydroxybutyl-ThPP + CO2 (R07603, EC 1.2.4.4). Catalysed by 2-oxoisovalerate dehydrogenase E1 component subunit alpha: LMH87_000615; 2-oxoisovalerate dehydrogenase E1 component subunit beta: LMH87_009095.
  Links 2-Methyl-1-hydroxybutyl-ThPP + Enzyme N6-(lipoyl)lysine and Thiamin diphosphate + [Dihydrolipoyllysine-residue (2-methylpropanoyl)transferase] S-(2-methylbutanoyl)dihydrolipoyllysine. 2-Methyl-1-hydroxybutyl-ThPP + Enzyme N6-(lipoyl)lysine <=> [Dihydrolipoyllysine-residue (2-methylpropanoyl)transferase] S-(2-methylbutanoyl)dihydrolipoyllysine + Thiamin diphosphate (R07604, EC 1.2.4.4). Catalysed by 2-oxoisovalerate dehydrogenase E1 component subunit alpha: LMH87_000615; 2-oxoisovalerate dehydrogenase E1 component subunit beta: LMH87_009095.
  [Dihydrolipoyllysine-residue succinyltransferase] S-glutaryldihydrolipoyllysine => Enzyme N6-(dihydrolipoyl)lysine + Glutaryl-CoA. Glutaryl-CoA + Enzyme N6-(dihydrolipoyl)lysine <=> CoA + [Dihydrolipoyllysine-residue succinyltransferase] S-glutaryldihydrolipoyllysine (R02571, EC 2.3.1.61). Catalysed by 2-oxoglutarate dehydrogenase E2 component (dihydrolipoamide succinyltransferase): LMH87_005786.
  [Dihydrolipoyllysine-residue succinyltransferase] S-succinyldihydrolipoyllysine => Succinyl-CoA + Enzyme N6-(dihydrolipoyl)lysine. Succinyl-CoA + Enzyme N6-(dihydrolipoyl)lysine <=> CoA + [Dihydrolipoyllysine-residue succinyltransferase] S-succinyldihydrolipoyllysine (R02570, EC 2.3.1.61). Catalysed by 2-oxoglutarate dehydrogenase E2 component (dihydrolipoamide succinyltransferase): LMH87_005786.
  (R)-Lipoate => Lipoyl-AMP. ATP + (R)-Lipoate <=> Diphosphate + Lipoyl-AMP (R07770, EC 6.3.1.20). Catalysed by lipoate---protein ligase: LMH87_003253.
  Octanoic acid => [Lipoyl-carrier protein E2]-N6-octanoyl-L-lysine. ATP + Octanoic acid + Lipoyl-carrier protein E2 <=> [Lipoyl-carrier protein E2]-N6-octanoyl-L-lysine + AMP + Diphosphate (R12429, EC 6.3.1.20). Catalysed by lipoate---protein ligase: LMH87_003253.
  (R)-Lipoate => Lipoylprotein. ATP + (R)-Lipoate + Glycine cleavage system H <=> Lipoylprotein + AMP + Diphosphate (R12433, EC 6.3.1.20). Catalysed by lipoate---protein ligase: LMH87_003253.
  Dihydrolipoate => Dihydrolipoyl-AMP. ATP + Dihydrolipoate <=> Dihydrolipoyl-AMP + Diphosphate (R12434). Catalysed by lipoate---protein ligase: LMH87_003253.
  (R)-Lipoate => Enzyme N6-(lipoyl)lysine. ATP + (R)-Lipoate + Lipoyl-carrier protein E2 <=> Enzyme N6-(lipoyl)lysine + AMP + Diphosphate (R12449, EC 6.3.1.20). Catalysed by lipoate---protein ligase: LMH87_003253.

Name of this pathway: Lipoic acid metabolism - Akanthomyces muscarius
KEGG pathway amus00785
Class: Metabolism > Metabolism of cofactors and vitamins

[Modules complete in this genome]
  Glycine cleavage system (M00621)
  Pyruvate oxidation, pyruvate => acetyl-CoA (M00307)
  Lipoic acid biosynthesis, eukaryotes, octanoyl-ACP => dihydrolipoyl-H (M00882)
